S-adenosyl-L-methionine biosynthesis in Mycobacterium liflandii 128FXT

Class: Amino-acid biosynthesis. Proteins placed by automatic annotation (unreviewed entries).

Sub-pathway: S-adenosyl-L-methionine from L-methionine
Step 1 of 1: methionine adenosyltransferase (EC 2.5.1.6). Genes: metK (MULP_02960, L7V4G5)
  L-methionine + ATP + H2O = S-adenosyl-L-methionine + phosphate + diphosphate [RHEA:21080]
